Predicted complex BTG3-CNOT1-CNOT10-CNOT11 and others
Organism: Homo sapiens
Complex Portal accession: CPX-14973

Components:
1. CNOT1 (CCR4-NOT transcription complex subunit 1, UniProt A5YKK6)
2. CNOT3 (CCR4-NOT transcription complex subunit 3, UniProt O75175)
3. GADD45B (Growth arrest and DNA damage-inducible protein GADD45 beta, UniProt O75293)
4. MMP7 (Matrilysin, UniProt P09237)
5. TOB1 (Protein Tob1, UniProt P50616)
6. NANOS2 (Nanos homolog 2, UniProt P60321)
7. TOB2 (Protein Tob2, UniProt Q14106)
8. FHL2 (Four and a half LIM domains protein 2, UniProt Q14192)
9. BTG3 (Protein BTG3, UniProt Q14201)
10. OBI1 (ORC ubiquitin ligase 1, UniProt Q5W0B1)
11. RAVER1 (Ribonucleoprotein PTB-binding 1, UniProt Q8IY67)
12. RIBC1 (RIB43A-like with coiled-coils protein 1, UniProt Q8N443)
13. CNOT9 (CCR4-NOT transcription complex subunit 9, UniProt Q92600)
14. CNOT6L (CCR4-NOT transcription complex subunit 6-like, UniProt Q96LI5)
15. FANCD2OS (FANCD2 opposite strand protein, UniProt Q96PS1)
16. TEX13A (Testis-expressed protein 13A, UniProt Q9BXU3)
17. CNOT12 (CCR4-NOT transcription complex subunit 12, UniProt Q9C0C2)
18. CNOT10 (CCR4-NOT transcription complex subunit 10, UniProt Q9H9A5)
19. CNOT2 (CCR4-NOT transcription complex subunit 2, UniProt Q9NZN8)
20. CNOT8 (CCR4-NOT transcription complex subunit 8, UniProt Q9UFF9)
21. CNOT7 (CCR4-NOT transcription complex subunit 7, UniProt Q9UIV1)
22. CNOT11 (CCR4-NOT transcription complex subunit 11, UniProt Q9UKZ1)
23. CNOT6 (CCR4-NOT transcription complex subunit 6, UniProt Q9ULM6)

hu.MAP: huMAP3_00551.1
Evidence: machine learning method evidence used in automatic assertion (ECO:0008004)